# Two-component system - Cardinium endosymbiont cEper1 of Encarsia pergandiella
KEGG pathway che02020
Organism: Cardinium endosymbiont cEper1 of Encarsia pergandiella (Prokaryotes > Bacteria > Bacteroidota > Cardinium)
Projected from a reference pathway through KEGG orthologs, so not all of it need apply to this organism.
Class: Environmental Information Processing > Signal transduction

Two-component signal transduction systems enable bacteria to sense, respond, and adapt to changes in their environment or in their intracellular state. Each two-component system consists of a sensor protein-histidine kinase (HK) and a response regulator (RR). In the prototypical two-component pathway, the sensor HK phosphorylates its own conserved His residue in response to a signal(s) in the environment. Subsequently, the phosphoryl group of HK is transferred onto a specific Asp residue on the RR. The activated RR can then effect changes in cellular physiology, often by regulating gene expression. Two-component pathways thus often enable cells to sense and respond to stimuli by inducing changes in transcription.

Genes
  CAHE_0167: Probable periplasmic serine endoprotease DegP-like [K04771; EC 3.4.21.107]
  dnaA (CAHE_0661): Chromosomal replication initiator protein DnaA [K02313]
  CAHE_0645: membrane protein of unknown function [K07792]
  rpoN (CAHE_0030): RNA polymerase sigma-54 factor [K03092]
  CAHE_0199: protein of unknown function [K12340]
